Clusters of the STRING functional association network
Organism: Capsella rubella

Laforin-like, dual specificity phosphatase domain, and Beta-amylase activity: R0FDW2_9BRAS, R0H3G4_9BRAS, R0H4D9_9BRAS, R0HKG9_9BRAS, R0IAU2_9BRAS
Mixed, incl. 3-oxo-5-alpha-steroid 4-dehydrogenase/very-long-chain enoyl-CoA reductase, and Disaccharide transmembrane transporter activity: R0ESU9_9BRAS, R0FFN9_9BRAS, R0FGC6_9BRAS, R0FKV6_9BRAS, R0FM59_9BRAS
Mixed, incl. CTP synthase, and Trehalose 6-phosphate OTSB-like: R0FXK3_9BRAS, R0GZT0_9BRAS, R0HLK6_9BRAS, R0I1E0_9BRAS, R0ISQ2_9BRAS
Mixed, incl. Ribosomal protein S13, conserved site, and Trigger factor: R0EVG7_9BRAS, R0G6G6_9BRAS, R0GSH8_9BRAS, R0H9L0_9BRAS, R0HKP8_9BRAS, R0I090_9BRAS, R0I0S7_9BRAS, R0ICC6_9BRAS, R0IGX2_9BRAS, R0INE5_9BRAS
GPI anchor metabolic process, and Oligosaccharide-lipid intermediate biosynthetic process: R0F095_9BRAS, R0F237_9BRAS, R0F2U2_9BRAS, R0F308_9BRAS, R0F4T3_9BRAS, R0F6S6_9BRAS, R0FA65_9BRAS, R0FEL0_9BRAS, R0FQ69_9BRAS, R0FS63_9BRAS, R0FTQ9_9BRAS, R0FV09_9BRAS, R0FVJ6_9BRAS, R0FZ15_9BRAS, R0G0T1_9BRAS, R0G663_9BRAS, R0GEE9_9BRAS, R0GFR1_9BRAS, R0GJV1_9BRAS, R0GKR0_9BRAS, R0GL38_9BRAS, R0GMH7_9BRAS, R0GN21_9BRAS, R0GPW3_9BRAS, R0GRM3_9BRAS, R0GUP4_9BRAS, R0GUP9_9BRAS, R0GW93_9BRAS, R0GX77_9BRAS, R0H0J2_9BRAS, R0H382_9BRAS, R0H3R9_9BRAS, R0H436_9BRAS, R0H5R0_9BRAS, R0HCH8_9BRAS, R0HCW6_9BRAS, R0HE33_9BRAS, R0HFT9_9BRAS, R0HG76_9BRAS, R0HRK3_9BRAS, R0HSM3_9BRAS, R0HWI5_9BRAS, R0HWM6_9BRAS, R0HXC8_9BRAS, R0HXI1_9BRAS, R0I1F3_9BRAS, R0I4P4_9BRAS, R0I714_9BRAS, R0I7L8_9BRAS, R0IB14_9BRAS, R0IC17_9BRAS, R0IEG6_9BRAS, R0IHA1_9BRAS, R0IIZ7_9BRAS, R0IKU0_9BRAS, R0IMF2_9BRAS
GPI anchor metabolic process, and Sucrose synthase activity: R0F095_9BRAS, R0F237_9BRAS, R0F2U2_9BRAS, R0F308_9BRAS, R0FEL0_9BRAS, R0FS63_9BRAS, R0FTQ9_9BRAS, R0FZ15_9BRAS, R0G0T1_9BRAS, R0G663_9BRAS, R0GEE9_9BRAS, R0GL38_9BRAS, R0GMH7_9BRAS, R0GPW3_9BRAS, R0GUP4_9BRAS, R0GUP9_9BRAS, R0GX77_9BRAS, R0H0J2_9BRAS, R0H3R9_9BRAS, R0H5R0_9BRAS, R0HG76_9BRAS, R0HRK3_9BRAS, R0HWI5_9BRAS, R0HXC8_9BRAS, R0I1F3_9BRAS, R0I714_9BRAS, R0I7L8_9BRAS, R0IB14_9BRAS, R0IC17_9BRAS, R0IEG6_9BRAS, R0IHA1_9BRAS, R0IIZ7_9BRAS, R0IKU0_9BRAS, R0IMF2_9BRAS
Glycosylphosphatidylinositol (GPI)-anchor biosynthesis: R0FEL0_9BRAS, R0FS63_9BRAS, R0FTQ9_9BRAS, R0GPW3_9BRAS, R0GUP4_9BRAS, R0GUP9_9BRAS, R0GX77_9BRAS, R0H0J2_9BRAS, R0H5R0_9BRAS, R0HWI5_9BRAS, R0HXC8_9BRAS, R0I1F3_9BRAS, R0IB14_9BRAS, R0IC17_9BRAS, R0IEG6_9BRAS, R0IHA1_9BRAS, R0IIZ7_9BRAS, R0IKU0_9BRAS
Glycosylphosphatidylinositol (GPI)-anchor biosynthesis: R0FTQ9_9BRAS, R0GPW3_9BRAS, R0GX77_9BRAS, R0H0J2_9BRAS, R0H5R0_9BRAS, R0HXC8_9BRAS, R0I1F3_9BRAS, R0IB14_9BRAS, R0IEG6_9BRAS, R0IHA1_9BRAS
Protein localization to cell surface, and Glycosylphosphatidylinositol (GPI)-anchor biosynthesis: R0GPW3_9BRAS, R0GX77_9BRAS, R0H5R0_9BRAS, R0HXC8_9BRAS, R0I1F3_9BRAS
Mixed, incl. Trigger factor, and Ribosomal protein S5/S7: R0EVG7_9BRAS, R0G6G6_9BRAS, R0HKP8_9BRAS, R0I090_9BRAS, R0I0S7_9BRAS
Phosphatidylinositol N-acetylglucosaminyltransferase activity, and Glycolipid mannosyltransferase activity: R0FEL0_9BRAS, R0FS63_9BRAS, R0GUP4_9BRAS, R0GUP9_9BRAS, R0IC17_9BRAS
Synthesis of glycosylphosphatidylinositol (GPI): R0F095_9BRAS, R0F237_9BRAS, R0F2U2_9BRAS, R0F308_9BRAS, R0FZ15_9BRAS, R0G0T1_9BRAS, R0GL38_9BRAS, R0GMH7_9BRAS, R0H3R9_9BRAS, R0HRK3_9BRAS, R0I714_9BRAS, R0I7L8_9BRAS
Synthesis of glycosylphosphatidylinositol (GPI): R0F095_9BRAS, R0F237_9BRAS, R0FZ15_9BRAS, R0GL38_9BRAS, R0GMH7_9BRAS, R0H3R9_9BRAS, R0I714_9BRAS
Oligosaccharide-lipid intermediate biosynthetic process, and Synthesis of Dolichyl-phosphate: R0F4T3_9BRAS, R0F6S6_9BRAS, R0FA65_9BRAS, R0FQ69_9BRAS, R0FV09_9BRAS, R0FVJ6_9BRAS, R0GFR1_9BRAS, R0GJV1_9BRAS, R0GKR0_9BRAS, R0GN21_9BRAS, R0GRM3_9BRAS, R0GW93_9BRAS, R0H382_9BRAS, R0H436_9BRAS, R0HCH8_9BRAS, R0HCW6_9BRAS, R0HE33_9BRAS, R0HFT9_9BRAS, R0HSM3_9BRAS, R0HWM6_9BRAS, R0HXI1_9BRAS, R0I4P4_9BRAS
N-Glycan biosynthesis: R0F6S6_9BRAS, R0FQ69_9BRAS, R0FV09_9BRAS, R0GFR1_9BRAS, R0GJV1_9BRAS, R0GKR0_9BRAS, R0GW93_9BRAS, R0H382_9BRAS, R0H436_9BRAS, R0HCH8_9BRAS, R0HCW6_9BRAS, R0HE33_9BRAS, R0HFT9_9BRAS, R0HSM3_9BRAS, R0HWM6_9BRAS, R0I4P4_9BRAS
Mixed, incl. Dolichol metabolic process, and UDP-GlcNAc-dolichyl-phosphate GlcNAc phosphotransferase: R0FQ69_9BRAS, R0FV09_9BRAS, R0GJV1_9BRAS, R0GKR0_9BRAS, R0H382_9BRAS, R0H436_9BRAS, R0HCH8_9BRAS, R0HCW6_9BRAS, R0HFT9_9BRAS, R0HWM6_9BRAS, R0I4P4_9BRAS
Dolichol-phosphate-mannose synthase complex, and UDP-GlcNAc-dolichyl-phosphate GlcNAc phosphotransferase: R0FV09_9BRAS, R0GJV1_9BRAS, R0GKR0_9BRAS, R0HCH8_9BRAS, R0HWM6_9BRAS
Oligosaccharide-lipid intermediate biosynthetic process: R0F6S6_9BRAS, R0GFR1_9BRAS, R0GW93_9BRAS, R0HE33_9BRAS, R0HSM3_9BRAS
Mixed, incl. Gfo/Idh/MocA-like oxidoreductase, N-terminal, and Plant calmodulin-binding domain: R0EWC7_9BRAS, R0EZ68_9BRAS, R0F520_9BRAS, R0FKG5_9BRAS, R0FTK5_9BRAS, R0GQC5_9BRAS, R0HB90_9BRAS, R0I073_9BRAS, R0IA40_9BRAS, R0IKX3_9BRAS
Gfo/Idh/MocA-like oxidoreductase, N-terminal, and dTDP-glucose 4,6-dehydratase activity: R0EWC7_9BRAS, R0F520_9BRAS, R0GQC5_9BRAS, R0IA40_9BRAS, R0IKX3_9BRAS
Mixed, incl. Phosphoglycolate phosphatase-like, domain 2, and Acyl chain remodeling of DAG and TAG: R0F5Q8_9BRAS, R0FQB1_9BRAS, R0FWP7_9BRAS, R0FX31_9BRAS, R0G7B7_9BRAS, R0GQ45_9BRAS, R0GW72_9BRAS, R0H1Y5_9BRAS, R0HAG2_9BRAS, R0HAW9_9BRAS, R0HBY8_9BRAS, R0HFX7_9BRAS, R0HGW1_9BRAS, R0HMC3_9BRAS, R0HQI7_9BRAS, R0HU05_9BRAS, R0I072_9BRAS, R0I2Z2_9BRAS, R0IAB4_9BRAS, R0ICC1_9BRAS, R0IHB4_9BRAS
Mixed, incl. Phosphatase Gpp1/Gpp2-like, and Acyl chain remodeling of DAG and TAG: R0F5Q8_9BRAS, R0FX31_9BRAS, R0G7B7_9BRAS, R0GQ45_9BRAS, R0HGW1_9BRAS, R0HQI7_9BRAS, R0HU05_9BRAS, R0I072_9BRAS, R0I2Z2_9BRAS, R0IAB4_9BRAS, R0ICC1_9BRAS, R0IHB4_9BRAS
Phosphatase Gpp1/Gpp2-like, and Carbohydrate kinase, FGGY: R0F5Q8_9BRAS, R0FX31_9BRAS, R0G7B7_9BRAS, R0HQI7_9BRAS, R0IAB4_9BRAS
NHL repeat, and Lactose permease-like: R0FWP7_9BRAS, R0GW72_9BRAS, R0HAW9_9BRAS, R0HBY8_9BRAS, R0HMC3_9BRAS
Complex I biogenesis, and Respiratory chain complex III: R0EXF5_9BRAS, R0EYY2_9BRAS, R0EZ31_9BRAS, R0F622_9BRAS, R0FEK1_9BRAS, R0FGQ1_9BRAS, R0FGX9_9BRAS, R0FH63_9BRAS, R0FHE5_9BRAS, R0FHI4_9BRAS, R0FKH3_9BRAS, R0FR62_9BRAS, R0FWY9_9BRAS, R0G711_9BRAS, R0GBU0_9BRAS, R0GH17_9BRAS, R0GJ21_9BRAS, R0GJ31_9BRAS, R0GJ40_9BRAS, R0GL54_9BRAS, R0GMK4_9BRAS, R0GP38_9BRAS, R0GRX0_9BRAS, R0GTE4_9BRAS, R0GW21_9BRAS, R0GWK9_9BRAS, R0GY45_9BRAS, R0GZC3_9BRAS, PetD, R0H0V6_9BRAS, R0H1J2_9BRAS, R0H1U6_9BRAS, R0H5Y6_9BRAS, R0H6U8_9BRAS, R0H8S0_9BRAS, R0H9V3_9BRAS, R0HA27_9BRAS, PetB, R0HF54_9BRAS, R0HL73_9BRAS, R0HPJ7_9BRAS, R0HRD9_9BRAS, R0HRM4_9BRAS, R0HRY6_9BRAS, R0HUI6_9BRAS, R0HVM7_9BRAS, R0HW30_9BRAS, R0HXL8_9BRAS, R0I163_9BRAS, R0I5L4_9BRAS, R0I5U9_9BRAS, R0I821_9BRAS, R0I879_9BRAS, R0I8G5_9BRAS, R0IBN8_9BRAS, R0IE40_9BRAS, R0IF08_9BRAS, R0IHP5_9BRAS
Complex I biogenesis, and Respiratory chain complex III: R0EXF5_9BRAS, R0EYY2_9BRAS, R0EZ31_9BRAS, R0F622_9BRAS, R0FEK1_9BRAS, R0FGQ1_9BRAS, R0FGX9_9BRAS, R0FH63_9BRAS, R0FHE5_9BRAS, R0FHI4_9BRAS, R0FKH3_9BRAS, R0FR62_9BRAS, R0G711_9BRAS, R0GBU0_9BRAS, R0GH17_9BRAS, R0GJ31_9BRAS, R0GL54_9BRAS, R0GMK4_9BRAS, R0GP38_9BRAS, R0GRX0_9BRAS, R0GTE4_9BRAS, R0GW21_9BRAS, R0GWK9_9BRAS, R0GY45_9BRAS, R0GZC3_9BRAS, PetD, R0H0V6_9BRAS, R0H5Y6_9BRAS, R0H6U8_9BRAS, R0H8S0_9BRAS, R0H9V3_9BRAS, R0HA27_9BRAS, PetB, R0HF54_9BRAS, R0HL73_9BRAS, R0HPJ7_9BRAS, R0HRD9_9BRAS, R0HRM4_9BRAS, R0HRY6_9BRAS, R0HUI6_9BRAS, R0HVM7_9BRAS, R0HW30_9BRAS, R0HXL8_9BRAS, R0I163_9BRAS, R0I5L4_9BRAS, R0I5U9_9BRAS, R0I821_9BRAS, R0I879_9BRAS, R0I8G5_9BRAS, R0IBN8_9BRAS, R0IE40_9BRAS, R0IF08_9BRAS, R0IHP5_9BRAS
Complex I biogenesis: R0EXF5_9BRAS, R0EYY2_9BRAS, R0F622_9BRAS, R0FEK1_9BRAS, R0FHE5_9BRAS, R0FHI4_9BRAS, R0FKH3_9BRAS, R0G711_9BRAS, R0GBU0_9BRAS, R0GH17_9BRAS, R0GJ31_9BRAS, R0GL54_9BRAS, R0GMK4_9BRAS, R0GP38_9BRAS, R0GRX0_9BRAS, R0GW21_9BRAS, R0H0V6_9BRAS, R0HA27_9BRAS, R0HF54_9BRAS, R0HL73_9BRAS, R0HPJ7_9BRAS, R0HRY6_9BRAS, R0HVM7_9BRAS, R0HW30_9BRAS, R0I163_9BRAS, R0I5L4_9BRAS, R0I5U9_9BRAS, R0I821_9BRAS, R0IBN8_9BRAS, R0IE40_9BRAS, R0IF08_9BRAS
Complex I biogenesis: R0EYY2_9BRAS, R0FEK1_9BRAS, R0FHE5_9BRAS, R0FHI4_9BRAS, R0FKH3_9BRAS, R0G711_9BRAS, R0GBU0_9BRAS, R0GH17_9BRAS, R0GJ31_9BRAS, R0GL54_9BRAS, R0GMK4_9BRAS, R0GRX0_9BRAS, R0H0V6_9BRAS, R0HA27_9BRAS, R0HL73_9BRAS, R0HPJ7_9BRAS, R0HRY6_9BRAS, R0HVM7_9BRAS, R0HW30_9BRAS, R0I163_9BRAS, R0I5L4_9BRAS, R0I5U9_9BRAS, R0I821_9BRAS, R0IBN8_9BRAS
NADH dehydrogenase (ubiquinone) activity, and GRIM-19 protein: R0EYY2_9BRAS, R0FEK1_9BRAS, R0FHI4_9BRAS, R0G711_9BRAS, R0GBU0_9BRAS, R0GL54_9BRAS, R0GMK4_9BRAS, R0GRX0_9BRAS, R0H0V6_9BRAS, R0HA27_9BRAS, R0HL73_9BRAS, R0HPJ7_9BRAS, R0HRY6_9BRAS, R0HW30_9BRAS, R0I163_9BRAS, R0I5L4_9BRAS, R0I5U9_9BRAS, R0I821_9BRAS
NADH dehydrogenase (ubiquinone) activity, and NADH ubiquinone oxidoreductase subunit NDUFA12: R0EYY2_9BRAS, R0FHI4_9BRAS, R0G711_9BRAS, R0GL54_9BRAS, R0GRX0_9BRAS, R0HA27_9BRAS, R0HL73_9BRAS, R0HPJ7_9BRAS, R0HW30_9BRAS, R0I163_9BRAS, R0I5L4_9BRAS, R0I821_9BRAS
NADH dehydrogenase (ubiquinone) activity: R0G711_9BRAS, R0GL54_9BRAS, R0GRX0_9BRAS, R0HA27_9BRAS, R0HL73_9BRAS, R0HPJ7_9BRAS
Respiratory chain complex III, and Electron transporter, transferring electrons within cytochrome b6/f complex of photosystem II activity: R0FGQ1_9BRAS, R0FGX9_9BRAS, R0FH63_9BRAS, R0FR62_9BRAS, R0GTE4_9BRAS, R0GWK9_9BRAS, R0GY45_9BRAS, R0GZC3_9BRAS, PetD, R0H5Y6_9BRAS, R0H6U8_9BRAS, R0H8S0_9BRAS, R0H9V3_9BRAS, PetB, R0HRD9_9BRAS, R0HUI6_9BRAS, R0HXL8_9BRAS, R0I879_9BRAS, R0I8G5_9BRAS, R0IHP5_9BRAS
Respiratory chain complex III, and Electron transporter, transferring electrons within cytochrome b6/f complex of photosystem II activity: R0FGQ1_9BRAS, R0FH63_9BRAS, R0FR62_9BRAS, R0GTE4_9BRAS, R0GWK9_9BRAS, R0GZC3_9BRAS, PetD, R0H5Y6_9BRAS, R0H6U8_9BRAS, R0H8S0_9BRAS, PetB, R0HXL8_9BRAS, R0I879_9BRAS, R0I8G5_9BRAS, R0IHP5_9BRAS
Mitochondrial electron transport, ubiquinol to cytochrome c: R0FH63_9BRAS, R0FR62_9BRAS, R0GTE4_9BRAS, R0GZC3_9BRAS, R0H5Y6_9BRAS, R0H6U8_9BRAS, R0H8S0_9BRAS, R0IHP5_9BRAS
Mixed, incl. Gamma carbonic anhydrase-like, and NADH dehydrogenase [ubiquinone] 1 beta subcomplex subunit 3: R0EY07_9BRAS, R0FI70_9BRAS, R0FZK9_9BRAS, R0GCZ3_9BRAS, R0GLD8_9BRAS, R0GME5_9BRAS, R0GPD3_9BRAS, R0H250_9BRAS, R0HKX9_9BRAS, R0HMC0_9BRAS, R0I0R4_9BRAS, R0I7V0_9BRAS, R0IDV4_9BRAS
Mixed, incl. Gamma carbonic anhydrase-like, and NADH dehydrogenase [ubiquinone] 1 beta subcomplex subunit 3: R0FI70_9BRAS, R0FZK9_9BRAS, R0GME5_9BRAS, R0GPD3_9BRAS, R0HKX9_9BRAS, R0HMC0_9BRAS, R0I0R4_9BRAS
Gamma carbonic anhydrase-like, and NADH dehydrogenase complex: R0EY07_9BRAS, R0GCZ3_9BRAS, R0GLD8_9BRAS, R0H250_9BRAS, R0I7V0_9BRAS
Mixed, incl. Ribosomal protein S13, conserved site, and Ribosomal protein L2, archaeal-type: R0ETX2_9BRAS, R0G6B8_9BRAS, R0GS77_9BRAS, R0HCT8_9BRAS, R0HD72_9BRAS, R0IGA7_9BRAS
Respiratory chain complex IV, and Cytochrome c oxidase copper chaperone: R0EVY3_9BRAS, R0FMP7_9BRAS, R0G7W9_9BRAS, R0GL82_9BRAS, R0GPM2_9BRAS, R0GZG8_9BRAS, R0HGJ4_9BRAS, R0HQM3_9BRAS, R0IGI1_9BRAS, R0IIV1_9BRAS, R0INB6_9BRAS
Respiratory chain complex IV: R0G7W9_9BRAS, R0GL82_9BRAS, R0GZG8_9BRAS, R0HQM3_9BRAS, R0IGI1_9BRAS, R0INB6_9BRAS
